Organism: Kalanchoe laxiflora
Source: PlantRegMap (part 2 of 3)
Method: promoter scan with the factor's binding motif, no further support

Genes with the motif in their promoter, continued:
Kaladp0074s0076, Kaladp0075s0034, Kaladp0024s0048, Kaladp0016s0074, Kaladp0040s0544, Kaladp0008s0191, Kaladp0055s0120, Kaladp0082s0199, Kaladp0058s0543, Kaladp0090s0058, Kaladp0037s0052, Kaladp0076s0380, Kaladp0021s0036, Kaladp0071s0397, Kaladp0045s0497, Kaladp0039s0102, Kaladp0045s0279, Kaladp0442s0005, Kaladp0008s0167, Kaladp1222s0065, Kaladp0022s0066, Kaladp0083s0074, Kaladp0158s0007, Kaladp0081s0065, Kaladp0967s0024,
Kaladp0018s0260, Kaladp0040s0399, Kaladp0031s0038, Kaladp0064s0031, Kaladp0039s0362, Kaladp0059s0298, Kaladp0042s0108, Kaladp0067s0305, Kaladp0055s0322, Kaladp0039s0168, Kaladp1310s0020, Kaladp0001s0297, Kaladp0011s0072, Kaladp0016s0048, Kaladp0021s0040, Kaladp0060s0392, Kaladp0084s0024, Kaladp0048s0345, Kaladp0055s0503, Kaladp0068s0079, Kaladp0055s0146, Kaladp0033s0288, Kaladp0152s0024, Kaladp0079s0094, Kaladp0043s0243,
Kaladp0059s0356, Kaladp0060s0255, Kaladp0048s0842, Kaladp0081s0175, Kaladp0071s0069, Kaladp0053s0018, Kaladp0029s0130, Kaladp0071s0151, Kaladp0079s0144, Kaladp0045s0225, Kaladp0048s0243, Kaladp0610s0011, Kaladp0032s0278, Kaladp0035s0064, Kaladp0039s0374, Kaladp1112s0001, Kaladp0058s0563, Kaladp1183s0002, Kaladp0011s0905, Kaladp0032s0350, Kaladp0867s0043, Kaladp0094s0133, Kaladp0515s0108, Kaladp0395s0036, Kaladp0457s0004,
Kaladp0042s0381, Kaladp0071s0108, Kaladp0067s0138, Kaladp0081s0130, Kaladp0080s0142, Kaladp0056s0041, Kaladp0016s0226, Kaladp0011s0380, Kaladp0325s0008, Kaladp0095s0541, Kaladp0089s0019, Kaladp0538s0002, Kaladp0515s0207, Kaladp0515s0195, Kaladp0071s0465, Kaladp0067s0230, Kaladp0068s0091, Kaladp0011s0879, Kaladp0042s0333, Kaladp0008s0562, Kaladp0772s0004, Kaladp0418s0016, Kaladp0172s0005, Kaladp0080s0082, Kaladp0674s0132,
Kaladp0865s0005, Kaladp0076s0361, Kaladp1221s0022, Kaladp0067s0256, Kaladp0026s0067, Kaladp0058s0545, Kaladp0003s0042, Kaladp0002s0088, Kaladp0076s0153, Kaladp0027s0043, Kaladp0972s0007, Kaladp0808s0051, Kaladp0824s0006, Kaladp0096s0034, Kaladp0926s0031, Kaladp0051s0006, Kaladp0089s0033, Kaladp0515s0050, Kaladp0001s0034, Kaladp0009s0073, Kaladp0011s1271, Kaladp1129s0049, Kaladp0081s0320, Kaladp0045s0235, Kaladp0808s0004,
Kaladp0032s0010, Kaladp0046s0342, Kaladp0042s0099, Kaladp1222s0083, Kaladp0071s0247, Kaladp1078s0001, Kaladp0095s0791, Kaladp0096s0111, Kaladp0007s0098, Kaladp0016s0043, Kaladp0082s0194, Kaladp0054s0006, Kaladp0015s0074, Kaladp0031s0129, Kaladp0607s0053, Kaladp0067s0238, Kaladp0081s0251, Kaladp0047s0245, Kaladp0098s0196, Kaladp0068s0290, Kaladp0058s0183, Kaladp0048s0414, Kaladp0030s0138, Kaladp0022s0248, Kaladp0010s0217,
Kaladp0055s0327, Kaladp0049s0021, Kaladp0170s0002, Kaladp0095s0312, Kaladp0096s0077, Kaladp0067s0171, Kaladp0040s0025, Kaladp0031s0049, Kaladp0011s0273, Kaladp0081s0105, Kaladp0674s0001, Kaladp0037s0525, Kaladp0064s0111, Kaladp0018s0277, Kaladp0006s0070, Kaladp0087s0087, Kaladp0094s0105, Kaladp0100s0113, Kaladp0060s0050, Kaladp0809s0139, Kaladp0630s0005, Kaladp0011s0727, Kaladp0085s0135, Kaladp0062s0214, Kaladp0048s0963,
Kaladp0066s0069, Kaladp0055s0011, Kaladp0067s0051, Kaladp0008s0036, Kaladp0053s0139, Kaladp0050s0246, Kaladp0011s0098, Kaladp0019s0140, Kaladp0048s0493, Kaladp0008s0661, Kaladp0561s0001, Kaladp0101s0141, Kaladp0094s0151, Kaladp0030s0116, Kaladp0082s0120, Kaladp0008s0592, Kaladp0068s0321, Kaladp0006s0064, Kaladp0042s0177, Kaladp0071s0191, Kaladp0081s0033, Kaladp0972s0008, Kaladp0040s0569, Kaladp0024s0571, Kaladp0043s0167,
Kaladp0059s0268, Kaladp0008s0122, Kaladp0902s0003, Kaladp0073s0038, Kaladp0011s0751, Kaladp0040s0698, Kaladp0264s0002, Kaladp0070s0097, Kaladp1319s0012, Kaladp0098s0116, Kaladp0060s0057, Kaladp0058s0037, Kaladp0040s0722, Kaladp0101s0131, Kaladp0079s0166, Kaladp0100s0120, Kaladp0011s1351, Kaladp0070s0128, Kaladp0024s0349, Kaladp0034s0098, Kaladp0048s0487, Kaladp0013s0039, Kaladp0054s0018, Kaladp0101s0110, Kaladp0099s0104,
Kaladp0026s0159, Kaladp0095s0531, Kaladp0069s0101, Kaladp0059s0231, Kaladp0550s0067, Kaladp0093s0118, Kaladp0095s0310, Kaladp1129s0009, Kaladp1117s0002, Kaladp0095s0154, Kaladp0040s0195, Kaladp0084s0104, Kaladp0064s0054, Kaladp0045s0022, Kaladp0033s0087, Kaladp0047s0067, Kaladp0042s0037, Kaladp0021s0033, Kaladp0809s0060, Kaladp0071s0433, Kaladp0089s0094, Kaladp0067s0209, Kaladp0055s0407, Kaladp0044s0004, Kaladp0042s0252,
Kaladp0024s0244, Kaladp0040s0558, Kaladp0082s0054, Kaladp0039s0298, Kaladp0033s0186, Kaladp1178s0002, Kaladp0824s0002, Kaladp0039s0308, Kaladp0053s0533, Kaladp0114s0001, Kaladp0039s0509, Kaladp0168s0006, Kaladp0033s0243, Kaladp0050s0252, Kaladp0009s0026, Kaladp1222s0063, Kaladp0076s0415, Kaladp1292s0001, Kaladp0050s0189, Kaladp0098s0106, Kaladp0035s0084, Kaladp1201s0015, Kaladp0067s0066, Kaladp0761s0001, Kaladp0088s0107,
Kaladp0076s0223, Kaladp0032s0415, Kaladp0083s0023, Kaladp0050s0244, Kaladp0072s0063, Kaladp0023s0020, Kaladp0041s0023, Kaladp0033s0219, Kaladp0035s0046, Kaladp0072s0027, Kaladp0064s0049, Kaladp0011s0865, Kaladp0316s0002, Kaladp0562s0001, Kaladp0574s0008, Kaladp0053s0540, Kaladp0068s0070, Kaladp0095s0126, Kaladp0008s0330, Kaladp0064s0023, Kaladp0045s0357, Kaladp0053s0309, Kaladp0095s0439, Kaladp0025s0025, Kaladp0024s0721,
Kaladp0030s0137, Kaladp0040s0487, Kaladp0076s0111, Kaladp0024s0695, Kaladp0620s0003, Kaladp0024s0561, Kaladp0095s0212, Kaladp0061s0101, Kaladp0048s0132, Kaladp0048s0922, Kaladp0046s0317, Kaladp0019s0133, Kaladp0054s0077, Kaladp0049s0054, Kaladp0011s1194, Kaladp1222s0022, Kaladp0254s0010, Kaladp0022s0124, Kaladp0490s0005, Kaladp0076s0180, Kaladp0072s0060, Kaladp0095s0846, Kaladp0076s0212, Kaladp0046s0114, Kaladp0011s0882,
Kaladp0034s0131, Kaladp0039s0254, Kaladp0884s0002, Kaladp0060s0219, Kaladp0040s0233, Kaladp0031s0117, Kaladp0040s0035, Kaladp0042s0082, Kaladp0008s0585, Kaladp0031s0138, Kaladp0039s0105, Kaladp1221s0038, Kaladp0040s0114, Kaladp0058s0475, Kaladp0013s0033, Kaladp1106s0001, Kaladp0039s0571, Kaladp0088s0015, Kaladp0033s0303, Kaladp0030s0115, Kaladp0036s0030, Kaladp0039s0129, Kaladp0046s0274, Kaladp0071s0461, Kaladp0037s0460,
Kaladp0040s0432, Kaladp0008s0572, Kaladp0073s0011, Kaladp1324s0034, Kaladp0085s0038, Kaladp0039s0554, Kaladp0050s0167, Kaladp0912s0005, Kaladp0015s0121, Kaladp0087s0056, Kaladp0042s0280, Kaladp0442s0003, Kaladp0712s0004, Kaladp0064s0161, Kaladp0093s0174, Kaladp0053s0259, Kaladp0026s0112, Kaladp0095s0240, Kaladp0046s0262, Kaladp0102s0087, Kaladp0032s0174, Kaladp0844s0013, Kaladp0069s0073, Kaladp0096s0082, Kaladp0485s0001,
Kaladp0008s0471, Kaladp0024s0380, Kaladp0008s0178, Kaladp0192s0007, Kaladp0020s0184, Kaladp0063s0029, Kaladp0040s0568, Kaladp0442s0029, Kaladp0050s0288, Kaladp0011s0818, Kaladp0008s0567, Kaladp0039s0455, Kaladp0137s0002, Kaladp0047s0184, Kaladp0071s0470, Kaladp0010s0024, Kaladp0045s0396, Kaladp0037s0014, Kaladp0070s0071, Kaladp0042s0030, Kaladp0024s0864, Kaladp0079s0147, Kaladp0062s0102, Kaladp0079s0043, Kaladp0045s0381,
Kaladp0092s0124, Kaladp0059s0151, Kaladp0044s0021, Kaladp0043s0123, Kaladp0009s0006, Kaladp0045s0429, Kaladp0902s0002, Kaladp0071s0311, Kaladp0076s0221, Kaladp0039s0351, Kaladp0045s0027, Kaladp0011s1145, Kaladp0095s0667, Kaladp0033s0323, Kaladp0096s0051, Kaladp0055s0553, Kaladp0092s0180, Kaladp0098s0059, Kaladp0082s0048, Kaladp0055s0561, Kaladp0096s0029, Kaladp0040s0440, Kaladp0021s0043, Kaladp0061s0015, Kaladp0064s0102,
Kaladp0046s0260, Kaladp0008s0249, Kaladp0055s0435, Kaladp0048s0034, Kaladp0002s0101, Kaladp0010s0201, Kaladp0040s0582, Kaladp0002s0069, Kaladp0032s0046, Kaladp0050s0219, Kaladp1198s0007, Kaladp0008s0442, Kaladp0049s0065, Kaladp0499s0003, Kaladp0053s0659, Kaladp0863s0015, Kaladp0102s0039, Kaladp0011s0266, Kaladp0039s0365, Kaladp0020s0016, Kaladp0561s0006, Kaladp0036s0147, Kaladp0067s0312, Kaladp0058s0315, Kaladp0058s0048,
Kaladp0024s0396, Kaladp0061s0160, Kaladp0011s1152, Kaladp0043s0023, Kaladp0008s0135, Kaladp0089s0028, Kaladp0095s0477, Kaladp0032s0221, Kaladp0051s0110, Kaladp0091s0051, Kaladp0008s0263, Kaladp0039s0385, Kaladp0063s0020, Kaladp0076s0205, Kaladp0057s0033, Kaladp0050s0058, Kaladp0024s0062, Kaladp0011s1122, Kaladp0053s0587, Kaladp0151s0002, Kaladp0442s0049, Kaladp0093s0033, Kaladp0022s0158, Kaladp0024s0801, Kaladp0005s0066,
Kaladp0043s0133, Kaladp0098s0084, Kaladp0254s0007, Kaladp0006s0016, Kaladp0048s0307, Kaladp0022s0194, Kaladp0042s0371, Kaladp0060s0002, Kaladp1222s0057, Kaladp0840s0017, Kaladp0046s0068, Kaladp0070s0092, Kaladp0035s0043, Kaladp0053s0148, Kaladp0060s0240, Kaladp0062s0145, Kaladp0051s0104, Kaladp0027s0061, Kaladp0078s0022, Kaladp0015s0051, Kaladp0024s0132, Kaladp1319s0014, Kaladp0167s0009, Kaladp0011s0250, Kaladp0071s0430,
Kaladp0081s0097, Kaladp0092s0123, Kaladp0050s0053, Kaladp0102s0044, Kaladp0824s0001, Kaladp0092s0141, Kaladp0424s0005, Kaladp0042s0338, Kaladp0068s0299, Kaladp0008s0311, Kaladp0039s0694, Kaladp0048s0276, Kaladp0087s0058, Kaladp0095s0509, Kaladp0011s0833, Kaladp0032s0394, Kaladp0095s0695, Kaladp0024s0283, Kaladp0110s0004, Kaladp0075s0064, Kaladp0042s0013, Kaladp0058s0443, Kaladp0087s0111, Kaladp0024s0484, Kaladp0010s0200,
Kaladp0058s0553, Kaladp0587s0002, Kaladp0082s0021, Kaladp0007s0075, Kaladp0048s0669, Kaladp0067s0217, Kaladp0043s0231, Kaladp0024s0824, Kaladp0001s0284, Kaladp0249s0003, Kaladp0098s0259, Kaladp0087s0105, Kaladp0024s0424, Kaladp0034s0121, Kaladp0073s0134, Kaladp0058s0594, Kaladp0905s0001, Kaladp0020s0187, Kaladp0024s0888, Kaladp0034s0130, Kaladp0019s0092, Kaladp0766s0007, Kaladp0103s0014, Kaladp0068s0298, Kaladp0022s0154,
Kaladp0878s0034, Kaladp0037s0242, Kaladp0026s0003, Kaladp0058s0224, Kaladp0096s0128, Kaladp0038s0136, Kaladp0011s1119, Kaladp0047s0029, Kaladp0225s0001, Kaladp0053s0400, Kaladp0022s0218, Kaladp0039s0017, Kaladp0095s0516, Kaladp0034s0176, Kaladp0042s0017, Kaladp0092s0122, Kaladp0054s0065, Kaladp0067s0049, Kaladp0001s0048, Kaladp0022s0206, Kaladp1038s0004, Kaladp0011s1128, Kaladp0095s0169, Kaladp0067s0155, Kaladp0081s0307,
Kaladp0018s0177, Kaladp0002s0026, Kaladp0025s0001, Kaladp0011s0211, Kaladp0008s0139, Kaladp0042s0259, Kaladp0045s0008, Kaladp0092s0164, Kaladp0606s0003, Kaladp0192s0036, Kaladp0036s0300, Kaladp0036s0085, Kaladp0824s0023, Kaladp0039s0318, Kaladp0032s0163, Kaladp0095s0406, Kaladp0085s0010, Kaladp0016s0358, Kaladp0001s0143, Kaladp0024s0877, Kaladp0051s0020, Kaladp0024s0358, Kaladp0926s0002, Kaladp0016s0148, Kaladp0543s0003,
Kaladp0016s0083, Kaladp0042s0061, Kaladp0048s0167, Kaladp0008s0886, Kaladp0071s0189, Kaladp0029s0118, Kaladp0050s0286, Kaladp0095s0815, Kaladp0550s0025, Kaladp0024s0812, Kaladp0048s0472, Kaladp0024s0503, Kaladp1036s0002, Kaladp0047s0107, Kaladp0027s0040, Kaladp0020s0225, Kaladp0624s0001, Kaladp0058s0559, Kaladp0040s0046, Kaladp0666s0027, Kaladp0024s0240, Kaladp0059s0066, Kaladp0059s0103, Kaladp1279s0004, Kaladp1314s0011,
Kaladp1222s0070, Kaladp0032s0454, Kaladp0017s0018, Kaladp0024s0762, Kaladp0043s0011, Kaladp0088s0056, Kaladp0032s0130, Kaladp0095s0020, Kaladp0020s0088, Kaladp0674s0070, Kaladp0278s0020, Kaladp0058s0106, Kaladp0674s0145, Kaladp0086s0001, Kaladp0045s0062, Kaladp0047s0171, Kaladp0086s0052, Kaladp0037s0293, Kaladp0048s0583, Kaladp0018s0208, Kaladp0039s0631, Kaladp0090s0076, Kaladp0011s1348, Kaladp0083s0065, Kaladp0005s0033,
Kaladp0039s0618, Kaladp0045s0504, Kaladp0011s0496, Kaladp0065s0040, Kaladp0029s0124, Kaladp0045s0313, Kaladp0032s0060, Kaladp0094s0023, Kaladp0008s0651, Kaladp0024s0814, Kaladp0011s0244, Kaladp0037s0459, Kaladp0062s0160, Kaladp0168s0004, Kaladp0061s0152, Kaladp0011s1065, Kaladp0040s0004, Kaladp0095s0821, Kaladp0040s0200, Kaladp0098s0062, Kaladp0040s0494, Kaladp0058s0123, Kaladp0042s0100, Kaladp0008s0008, Kaladp0032s0257,
Kaladp0040s0306, Kaladp0011s0390, Kaladp0085s0089, Kaladp0090s0087, Kaladp0902s0012, Kaladp0824s0027, Kaladp0088s0124, Kaladp0011s0373, Kaladp0060s0287, Kaladp0011s0333, Kaladp0040s0720, Kaladp0001s0234, Kaladp0808s0047, Kaladp0024s0366, Kaladp0094s0034, Kaladp0060s0094, Kaladp0102s0034, Kaladp0039s0488, Kaladp0055s0027, Kaladp0076s0404, Kaladp0041s0046, Kaladp0095s0706, Kaladp0076s0172, Kaladp0099s0106, Kaladp0036s0195,
Kaladp0040s0531, Kaladp0053s0055, Kaladp0017s0030, Kaladp0760s0001, Kaladp0053s0220, Kaladp0056s0025, Kaladp0024s0960, Kaladp0078s0011, Kaladp0032s0162, Kaladp0094s0095, Kaladp0091s0146, Kaladp0011s0281, Kaladp0062s0164, Kaladp0037s0465, Kaladp0067s0133, Kaladp0042s0095, Kaladp0032s0353, Kaladp0008s0547, Kaladp0085s0118, Kaladp0087s0040, Kaladp0011s0276, Kaladp0091s0177, Kaladp0099s0083, Kaladp0044s0062, Kaladp0081s0075,
Kaladp0081s0026, Kaladp0099s0031, Kaladp0095s0752, Kaladp0080s0132, Kaladp0008s0589, Kaladp0058s0351, Kaladp0049s0071, Kaladp0067s0249, Kaladp0020s0199, Kaladp0254s0011, Kaladp0016s0064, Kaladp0551s0002, Kaladp0024s0187, Kaladp0080s0150, Kaladp0008s0857, Kaladp0013s0003, Kaladp0092s0145, Kaladp0037s0074, Kaladp0096s0152, Kaladp0008s0917, Kaladp0967s0028, Kaladp0101s0070, Kaladp0158s0006, Kaladp0085s0049, Kaladp0084s0066,
Kaladp0010s0165, Kaladp0037s0422, Kaladp0083s0066, Kaladp0081s0401, Kaladp0045s0303, Kaladp0034s0062, Kaladp0020s0094, Kaladp0024s0452, Kaladp0008s0887, Kaladp1201s0001, Kaladp0095s0856, Kaladp0070s0020, Kaladp0001s0233, Kaladp0008s0141, Kaladp0042s0092, Kaladp0048s0831, Kaladp0053s0636, Kaladp1314s0017, Kaladp0035s0083, Kaladp0068s0310, Kaladp0073s0126, Kaladp0067s0170, Kaladp1319s0021, Kaladp0045s0464, Kaladp0066s0033,
Kaladp0065s0005, Kaladp0033s0216, Kaladp0046s0076, Kaladp0045s0109, Kaladp0062s0165, Kaladp0044s0030, Kaladp0058s0229, Kaladp0808s0023, Kaladp0095s0005, Kaladp0015s0192, Kaladp0008s0325, Kaladp0042s0131, Kaladp0026s0001, Kaladp0007s0048, Kaladp0036s0234, Kaladp0037s0218, Kaladp0008s0568, Kaladp0081s0140, Kaladp0033s0274, Kaladp0098s0034, Kaladp0012s0035, Kaladp0087s0195, Kaladp0093s0032, Kaladp0881s0002, Kaladp0037s0332,
Kaladp0065s0027, Kaladp0076s0078, Kaladp0043s0270, Kaladp0030s0099, Kaladp0062s0158, Kaladp0577s0007, Kaladp0008s0800, Kaladp0076s0282, Kaladp0076s0174, Kaladp0068s0022, Kaladp0059s0130, Kaladp0042s0194, Kaladp0026s0040, Kaladp1319s0040, Kaladp0011s0589, Kaladp0008s0437, Kaladp0067s0083, Kaladp0047s0179, Kaladp1222s0021, Kaladp0872s0015, Kaladp0008s0591, Kaladp0093s0185, Kaladp0045s0119, Kaladp0496s0012, Kaladp0036s0053,
Kaladp1324s0028, Kaladp0018s0196, Kaladp0011s0497, Kaladp0037s0025, Kaladp0061s0057, Kaladp0039s0408, Kaladp0042s0222, Kaladp0082s0020, Kaladp0053s0418, Kaladp0098s0126, Kaladp1147s0002, Kaladp0011s0539, Kaladp0057s0121, Kaladp0046s0145, Kaladp0101s0266, Kaladp0042s0053, Kaladp0082s0081, Kaladp0050s0035, Kaladp0318s0011, Kaladp0058s0383, Kaladp0066s0117, Kaladp0016s0215, Kaladp0024s0752, Kaladp0099s0107, Kaladp0016s0065,
Kaladp0053s0317, Kaladp0208s0003, Kaladp0955s0011, Kaladp0054s0037, Kaladp0057s0045, Kaladp0192s0035, Kaladp0040s0316, Kaladp0081s0046, Kaladp0071s0099, Kaladp0101s0048, Kaladp0060s0127, Kaladp0068s0045, Kaladp0018s0043, Kaladp0058s0179, Kaladp0073s0031, Kaladp0024s0546, Kaladp0007s0089, Kaladp0011s0254, Kaladp0094s0114, Kaladp0037s0292, Kaladp0515s0228, Kaladp0067s0269, Kaladp0008s0161, Kaladp0001s0244, Kaladp0011s1349,
Kaladp0095s0491, Kaladp0543s0005, Kaladp0055s0058, Kaladp0515s0117, Kaladp0053s0504, Kaladp0072s0073, Kaladp0024s0533, Kaladp0100s0105, Kaladp0095s0839, Kaladp0840s0021, Kaladp0048s0811, Kaladp0026s0102, Kaladp0002s0120, Kaladp0032s0133, Kaladp0045s0103, Kaladp0037s0372, Kaladp0055s0461, Kaladp0071s0454, Kaladp0058s0517, Kaladp0039s0145, Kaladp0061s0025, Kaladp0082s0018, Kaladp0069s0057, Kaladp0061s0036, Kaladp0102s0026,
Kaladp1038s0011, Kaladp0050s0066, Kaladp0003s0058, Kaladp0055s0124, Kaladp0048s0871, Kaladp0068s0356, Kaladp0026s0083, Kaladp0008s0580, Kaladp0030s0110, Kaladp0082s0138, Kaladp0809s0129, Kaladp0033s0232, Kaladp0791s0006, Kaladp0015s0112, Kaladp1183s0001, Kaladp0481s0007, Kaladp0012s0028, Kaladp0040s0354, Kaladp0003s0036, Kaladp0053s0007, Kaladp0674s0171, Kaladp0809s0015, Kaladp0044s0096, Kaladp0325s0006, Kaladp0024s0773,
Kaladp0042s0335, Kaladp0079s0126, Kaladp0035s0080, Kaladp0071s0377, Kaladp0040s0213, Kaladp0011s0253, Kaladp0045s0395, Kaladp0418s0006, Kaladp0037s0426, Kaladp0076s0075, Kaladp0048s0470, Kaladp0024s1003, Kaladp0064s0153, Kaladp0096s0095, Kaladp0048s0347, Kaladp0072s0021, Kaladp0047s0211, Kaladp0036s0316, Kaladp0061s0086, Kaladp0808s0008, Kaladp0062s0141, Kaladp0037s0071, Kaladp0011s0097, Kaladp0060s0243, Kaladp0074s0072,
Kaladp0099s0111, Kaladp0094s0042, Kaladp0095s0305, Kaladp0891s0013, Kaladp0058s0130, Kaladp0071s0434, Kaladp0094s0018, Kaladp0019s0148, Kaladp0247s0008, Kaladp0039s0718, Kaladp0131s0038, Kaladp0040s0129, Kaladp0008s0305, Kaladp0037s0298, Kaladp0003s0093, Kaladp0025s0026, Kaladp0072s0010, Kaladp0043s0227, Kaladp0059s0015, Kaladp0060s0213, Kaladp0055s0530, Kaladp0096s0088, Kaladp0011s0321, Kaladp0081s0276, Kaladp0087s0068,
Kaladp0070s0040, Kaladp0087s0152, Kaladp0009s0076, Kaladp0087s0157, Kaladp0070s0015, Kaladp0053s0210, Kaladp0030s0029, Kaladp0472s0022, Kaladp0099s0002, Kaladp0067s0271, Kaladp0037s0467, Kaladp0053s0592, Kaladp0058s0499, Kaladp0034s0238, Kaladp0090s0071, Kaladp0809s0123, Kaladp0001s0225, Kaladp0040s0600, Kaladp0025s0035, Kaladp0015s0145, Kaladp0079s0173, Kaladp0071s0355, Kaladp0094s0124, Kaladp0015s0084, Kaladp0550s0021,
Kaladp0034s0152, Kaladp0024s0598, Kaladp0058s0231, Kaladp0048s0680, Kaladp0766s0009, Kaladp0060s0298, Kaladp0058s0579, Kaladp0012s0002, Kaladp0037s0494, Kaladp0262s0009, Kaladp0036s0026, Kaladp0040s0611, Kaladp0515s0004, Kaladp0003s0054, Kaladp0071s0348, Kaladp0073s0034, Kaladp0094s0049, Kaladp0032s0085, Kaladp0086s0035, Kaladp0005s0039, Kaladp0038s0139, Kaladp0006s0058, Kaladp0036s0247, Kaladp0550s0049, Kaladp0022s0118,
Kaladp0037s0288, Kaladp0008s0123, Kaladp0053s0235, Kaladp0043s0305, Kaladp0062s0060, Kaladp0081s0056, Kaladp0955s0010, Kaladp0031s0021, Kaladp0058s0495, Kaladp0045s0015, Kaladp0060s0238, Kaladp0392s0001, Kaladp0011s0056, Kaladp0075s0046, Kaladp0011s1029, Kaladp0076s0374, Kaladp0048s0275, Kaladp0264s0001, Kaladp0072s0096, Kaladp0075s0009, Kaladp0012s0013, Kaladp0095s0207, Kaladp0024s0639, Kaladp0033s0238, Kaladp0020s0036,
Kaladp0034s0064, Kaladp0053s0463, Kaladp0278s0021, Kaladp0042s0206, Kaladp0722s0004, Kaladp0039s0477, Kaladp0068s0217, Kaladp0011s0582, Kaladp0056s0118, Kaladp0824s0026, Kaladp0053s0276, Kaladp0071s0458, Kaladp0053s0070, Kaladp0081s0397, Kaladp1222s0026, Kaladp0067s0015, Kaladp0012s0082, Kaladp0071s0417, Kaladp0010s0025, Kaladp0060s0013, Kaladp0036s0124, Kaladp0082s0092, Kaladp0395s0043, Kaladp0036s0042, Kaladp0016s0005,
Kaladp0054s0066, Kaladp0043s0099, Kaladp0037s0243, Kaladp0042s0157, Kaladp0071s0156, Kaladp0053s0295, Kaladp0095s0399, Kaladp0065s0026, Kaladp0091s0185, Kaladp0067s0240, Kaladp0099s0032, Kaladp0011s0568, Kaladp0060s0084, Kaladp0076s0057, Kaladp0048s0664, Kaladp0015s0007, Kaladp0040s0571, Kaladp0038s0135, Kaladp0024s0515, Kaladp0057s0021, Kaladp0070s0083, Kaladp0011s0973, Kaladp0045s0446, Kaladp0069s0015, Kaladp0005s0038,
Kaladp0045s0494, Kaladp0069s0078, Kaladp0076s0352, Kaladp0079s0188, Kaladp0037s0130, Kaladp0103s0037, Kaladp0011s1360, Kaladp0423s0005, Kaladp0095s0569, Kaladp0022s0013, Kaladp0011s0746, Kaladp0039s0673, Kaladp0008s0220, Kaladp0035s0076, Kaladp0019s0009, Kaladp0082s0172, Kaladp0058s0251, Kaladp0011s1150, Kaladp0095s0168, Kaladp0011s1041, Kaladp0076s0308, Kaladp0714s0001, Kaladp0001s0245, Kaladp0091s0133, Kaladp0046s0124,
Kaladp0080s0009, Kaladp0001s0126, Kaladp0044s0013, Kaladp0048s0665, Kaladp0003s0167, Kaladp0102s0132, Kaladp0038s0006, Kaladp0018s0280, Kaladp0011s0124, Kaladp0192s0049, Kaladp0374s0001, Kaladp0029s0113, Kaladp0010s0115, Kaladp0048s0638, Kaladp0496s0005, Kaladp0066s0001, Kaladp0865s0007, Kaladp0047s0239, Kaladp0028s0052, Kaladp0096s0133, Kaladp0071s0233, Kaladp0076s0342, Kaladp1129s0011, Kaladp0607s0045, Kaladp0055s0329,
Kaladp1244s0002, Kaladp0071s0366, Kaladp0692s0001, Kaladp0047s0153, Kaladp0004s0039, Kaladp1129s0044, Kaladp0006s0081, Kaladp0607s0011, Kaladp0011s0698, Kaladp0048s0526, Kaladp0053s0613, Kaladp0091s0158, Kaladp0024s0623, Kaladp0036s0080, Kaladp0052s0019, Kaladp0024s0662, Kaladp1295s0002, Kaladp0010s0072, Kaladp0095s0452, Kaladp0045s0116, Kaladp0095s0342, Kaladp0101s0168, Kaladp0058s0578, Kaladp0094s0004, Kaladp0515s0113,
Kaladp0045s0243, Kaladp0037s0177, Kaladp0076s0322, Kaladp0101s0053, Kaladp0092s0222, Kaladp0102s0065, Kaladp0442s0048, Kaladp0481s0012, Kaladp0020s0052, Kaladp0255s0013, Kaladp0037s0072, Kaladp0010s0022, Kaladp0029s0055, Kaladp0029s0042, Kaladp1192s0015, Kaladp0488s0024, Kaladp0023s0003, Kaladp0039s0103, Kaladp0250s0001, Kaladp0053s0059, Kaladp0031s0071, Kaladp0042s0044, Kaladp0023s0102, Kaladp0045s0227, Kaladp0577s0009,
Kaladp0011s1187, Kaladp0018s0232, Kaladp0060s0436, Kaladp1222s0060, Kaladp0095s0785, Kaladp0044s0097, Kaladp0011s0026, Kaladp0058s0573, Kaladp0016s0118, Kaladp0055s0017, Kaladp0062s0058, Kaladp0040s0284, Kaladp0053s0386, Kaladp0058s0398, Kaladp0048s0731, Kaladp0081s0309, Kaladp0515s0182, Kaladp0011s0297, Kaladp0247s0004, Kaladp0053s0478, Kaladp1310s0018, Kaladp0059s0340, Kaladp0037s0477, Kaladp0099s0057, Kaladp0040s0632

Regulon: Kaladp0070s0084 targets
